EMBL GEMs Jannaschia helgolandensis DSM 14858: Vitamins and Cofactor Biosynthesis
Organism: Jannaschia helgolandensis DSM 14858
3 reactions and 3 genes.
The model file names no subsystems; reactions are grouped by the subsystem or pathway that their identifiers have in BiGG, VMH, KEGG or MetaCyc, so a group may be only a fragment of its pathway.

1. Acyl Carrier Protein Synthase (ACPS), EC 3.6.1.-
   CoA + H2O → 2 H+ + Pantetheine 4'-phosphate + Adenosine 3',5'-bisphosphate  (cytosol)
   Genes: BMY38_RS01405

2. Oxygen Independent coproporphyrinogen-III oxidase (CPPPGOAN2)
   2 S-Adenosyl-L-methionine + Coproporphyrinogen III + 2 NADPH + 2 Ferredoxin (oxidized form 4:2) → 2 CO2 + 2 5'-Deoxyadenosine + 2 H+ + 2 L-Methionine + 2 NADP+ + Protoporphyrinogen IX + 2 Ferredoxin (reduced form 4:2)  (cytosol)
   Genes: hemW

3. Phosphopantothenate-cysteine ligase (PPNCL), EC 6.3.2.5
   D-4'-Phosphopantothenate + CTP + L-Cysteine → N-((R)-4-Phosphopantothenoyl)-L-cysteine + CDP + H+ + Phosphate  (cytosol)
   Genes: coaBC

Genes: BMY38_RS01405, hemW, coaBC